Nucleocytoplasmic transport - Phyllostomus hastatus (greater spear-nosed bat)
KEGG pathway phas03013
Organism: Phyllostomus hastatus (greater spear-nosed bat) (Eukaryotes > Animals > Mammals > Chiroptera)
Derived from the reference map by orthology, which does not show that the pathway is active here.
Class: Genetic Information Processing > Translation

The exchange of molecules between the nucleus and cytoplasm is mediated through nuclear pore complexes (NPCs) embedded in the nuclear envelope. The NPC is composed of highly conserved, distinct structural modules: the inner pore ring, the cytoplasmic and nuclear rings as well as the cytoplasmic filaments and the nuclear basket. Nuclear transport receptors (e.g. importins and exportins) mediate translocation of cargos through the NPC. Cargo proteins harbouring a nuclear export signal (NES) bind to exportins and Ran-GTP to form an export complex in the nucleoplasm. Nuclear export of bulk mRNA is provided by the non-karyopherin transport proteins TAP-p15 in a Ran-GTP-independent manner. Several EJC factors are known to function in mRNA export.

Genes:
  123807869: LOW QUALITY PROTEIN: elongation factor 1-alpha 1-like [K03231]
  123810619: LOW QUALITY PROTEIN: elongation factor 1-alpha 1-like [K03231]
  123811715: LOW QUALITY PROTEIN: elongation factor 1-alpha 1-like [K03231]
  123812591: LOW QUALITY PROTEIN: elongation factor 1-alpha 1-like [K03231]
  EEF1A2 (123815221): elongation factor 1-alpha 2 [K03231]
  123821612: elongation factor 1-alpha 1 [K03231]
  123821643: LOW QUALITY PROTEIN: elongation factor 1-alpha 1-like [K03231]
  123824040: LOW QUALITY PROTEIN: elongation factor 1-alpha 1-like [K03231]
  123824058: LOW QUALITY PROTEIN: elongation factor 1-alpha 1-like [K03231]
  SENP2 (123827037): sentrin-specific protease 2 (axin associating molecule) [K03345; EC 3.4.22.68]
  NMD3 (123827476): 60S ribosomal export protein NMD3 [K07562]
  RAN (123823414): GTP-binding nuclear protein Ran [K07936]
  TPR (123818367): nucleoprotein TPR [K09291]
  UBE2I (123807167): ubiquitin-conjugating enzyme E2 I [K10577]
  123805227: small ubiquitin-related modifier 2-like [K12160]
  123805398: small ubiquitin-related modifier 2-like [K12160]
  123817591: small ubiquitin-related modifier 2-like [K12160]
  SUMO2 (123817669): small ubiquitin-related modifier 2 [K12160]
  123821868: small ubiquitin-related modifier 2-like [K12160]
  SUMO1 (123824462): small ubiquitin-related modifier 1 [K12160]
  123824936: small ubiquitin-related modifier 2-like [K12160]
  123826754: small ubiquitin-related modifier 2-like [K12160]
  SUMO3 (123828116): small ubiquitin-related modifier 3 [K12160]
  RANBP2 (123816327): E3 SUMO-protein ligase RanBP2 [K12172; EC 2.3.2.-]
  DDX39B (123810399): spliceosome RNA helicase DDX39B [K12812; EC 5.6.2.7]
  ACIN1 (123820519): apoptotic chromatin condensation inducer in the nucleus isoform X1 [K12875]
  RBM8A (123804528): RNA-binding protein 8A isoform X1 [K12876]
  123820307: RNA-binding protein 8A [K12876]
  MAGOHB (123812713): protein mago nashi homolog 2 isoform X1 [K12877]
  123815173: protein mago nashi [K12877]
  123815281: protein mago nashi [K12877]
  MAGOH (123831025): protein mago nashi homolog [K12877]
  THOC1 (123826231): THO complex subunit 1 [K12878]
  123816391: THO complex subunit 2 [K12879]
  THOC2 (123827719): THO complex subunit 2 [K12879]
  THOC3 (123810167): THO complex subunit 3 [K12880]
  ALYREF (123816911): THO complex subunit 4 [K12881]
  NCBP1 (123820277): nuclear cap-binding protein subunit 1 isoform X1 [K12882]
  NCBP2L (123805024): LOW QUALITY PROTEIN: nuclear cap-binding protein subunit 2-like [K12883]
  123819082: nuclear cap-binding protein subunit 2 [K12883]
  NCBP2 (123826856): nuclear cap-binding protein subunit 2 [K12883]
  EIF4A3 (123817607): eukaryotic initiation factor 4A-III [K13025; EC 5.6.2.7]
  PNN (123825273): pinin [K13114]
  SNUPN (123825211): snurportin-1 [K13151]
  SRRM1 (123831627): serine/arginine repetitive matrix protein 1 isoform X1 [K13171]
  THOC5 (123810936): THO complex subunit 5 [K13174]
  THOC6 (123807155): THO complex subunit 6 [K13175]
  THOC7 (123814544): THO complex subunit 7 [K13176]
  SEC13 (123814594): protein SEC13 homolog isoform X1 [K14004]
  NXF3 (123805042): LOW QUALITY PROTEIN: nuclear RNA export factor 3 [K14284]
  123805043: LOW QUALITY PROTEIN: nuclear RNA export factor 2-like [K14284]
  123805051: LOW QUALITY PROTEIN: nuclear RNA export factor 2-like [K14284]
  NXF1 (123829482): nuclear RNA export factor 1 [K14284]
  NXT2 (123805238): NTF2-related export protein 2 isoform X1 [K14285]
  NXT1 (123814729): NTF2-related export protein 1 [K14285]
  XPOT (123812510): exportin-T [K14288]
  XPO5 (123821618): exportin-5 isoform X1 [K14289]
  XPO1 (123811635): exportin-1 [K14290]
  PHAX (123818160): phosphorylated adapter RNA export protein [K14291]
  KPNB1 (123816775): importin subunit beta-1 [K14293]
  PYM1 (123812564): partner of Y14 and mago isoform X1 [K14294]
  NUP50 (123816132): nuclear pore complex protein Nup50 [K14295]
  NUP153 (123823991): nuclear pore complex protein Nup153 [K14296]
  NUP98 (123805291): nuclear pore complex protein Nup98-Nup96 isoform X1 [K14297]
  RAE1 (123815212): mRNA export factor isoform X1 [K14298]
  SEH1L (123826141): nucleoporin SEH1 isoform X1 [K14299]
  NUP133 (123805242): nuclear pore complex protein Nup133 [K14300]
  NUP107 (123812602): nuclear pore complex protein Nup107 isoform X1 [K14301]
  NUP37 (123810716): nucleoporin Nup37 [K14302]
  NUP160 (123810149): nuclear pore complex protein Nup160 [K14303]
  NUP85 (123817137): nuclear pore complex protein Nup85 [K14304]
  NUP43 (123821317): nucleoporin Nup43 [K14305]
  NUP62 (123830205): nuclear pore complex protein Nup62 [K14306]
  NUP58 (123822715): nucleoporin p58/p45 [K14307]
  NUP54 (123831151): nuclear pore complex protein Nup54 [K14308]
  NUP93 (123806164): nuclear pore complex protein Nup93 [K14309]
  NUP205 (123829792): nuclear pore complex protein Nup205 [K14310]
  NUP188 (123823445): nuclear pore complex protein Nup188 [K14311]
  NUP155 (123824781): nuclear pore complex protein Nup155 [K14312]
  NUP35 (123813596): nuclear pore complex protein Nup53 [K14313]
  NUP210L (123804584): nuclear pore complex protein Nup210 [K14314]
  NUP210 (123827089): nuclear pore complex protein Nup210 [K14314]
  NDC1 (123830756): nucleoporin NDC1 [K14315]
  POM121C (123806332): nuclear pore complex protein Nup121 [K14316]
  POM121L2 (123826637): nuclear pore complex protein Nup121 [K14316]
  NUP214 (123823300): nuclear pore complex protein Nup214 [K14317]
  NUP88 (123809227): nuclear pore complex protein Nup88 [K14318]
  RANGAP1 (123816230): Ran GTPase-activating protein 1 [K14319]
  AAAS (123812671): aladin [K14320]
  NUP42 (123811683): nucleoporin-like protein 2 [K14321]
  CASC3 (123817433): protein CASC3 [K14323]
  SAP18 (123822712): histone deacetylase complex subunit SAP18 [K14324]
  123832074: LOW QUALITY PROTEIN: histone deacetylase complex subunit SAP18-like [K14324]
  RNPS1 (123807189): RNA-binding protein with serine-rich domain 1 isoform X1 [K14325]
  UPF1 (123828222): regulator of nonsense transcripts 1 isoform X1 [K14326; EC 5.6.2.5, 5.6.2.3]
  UPF2 (123831194): regulator of nonsense transcripts 2 isoform X1 [K14327]
  UPF3B (123805233): regulator of nonsense transcripts 3B isoform X1 [K14328]
  UPF3A (123807496): regulator of nonsense transcripts 3A isoform X1 [K14328]
  KPNA5 (123822133): importin subunit alpha-6 isoform X1 [K15042]
  KPNA6 (123831603): importin subunit alpha-7 isoform X1 [K15042]
  123813048: importin subunit alpha-8-like [K15043]
  KPNA2 (123817109): importin subunit alpha-1 [K15043]
  TNPO3 (123829759): transportin-3 isoform X1 [K15436]
  CSE1L (123815199): exportin-2 [K18423]
  XPO7 (123828300): exportin-7 [K18460]
  123805916: ATP-dependent RNA helicase DDX19/DBP5 [K18655; EC 5.6.2.7]
  123806015: ATP-dependent RNA helicase DDX19/DBP5 [K18655; EC 5.6.2.7]
  GLE1 (123823520): mRNA export factor GLE1 [K18723]
  TNPO2 (123828208): transportin-2 [K18727]
  TNPO1 (123824537): transportin-1 isoform X1 [K18752]
  IPO8 (123812473): importin-8 [K18755]
  IPO4 (123820404): importin-4 [K20221]
  IPO5 (123807493): importin-5 [K20222]
  IPO7 (123810016): importin-7 isoform X1 [K20223]
  IPO9 (123832505): importin-9 [K20224]
  TMEM33 (123815725): transmembrane protein 33 isoform X1 [K20724]
  KPNA3 (123807578): importin subunit alpha-4/3 [K23583]
  KPNA4 (123826969): importin subunit alpha-4/3 [K23583]
  KPNA1 (123826847): importin subunit alpha-5 [K23940]
  AHCTF1 (123833070): protein ELYS [K25129]
  IPO11 (123824641): importin-11 [K25201]
  XPO4 (123822663): exportin-4 [K25203]
  XPO6 (123825514): exportin-6 [K25204]
